Coenzyme metabolism > NAD/NADP biosynthesis > Preiss-Handler salvage pathway > nicotinamidase (NIC)
Zostera marina, MapMan bin assignment (PLAZA 5.0)

Identifier: 7.9.2.1
Parent bin: Coenzyme metabolism > NAD/NADP biosynthesis > Preiss-Handler salvage pathway

Genes assigned to this bin (4):
Zosma04g07890, Zosma01g21530, Zosma01g21510, Zosma03g15830
